# KEGG_26S_PROTEASOME_REGULATORY_SUBUNIT_N7

Organism: Populus trichocarpa
Source: PlantGSEA

26S proteasome regulatory subunit N7

Genes (1):
Potri.015G090900
